Organism: Oryza sativa Indica Group
Source: PlantRegMap
Method: promoter scan with the factor's binding motif, no further support

Genes with the motif in their promoter (677):
BGIOSGA001955 BGIOSGA000374 BGIOSGA025792 BGIOSGA020158 BGIOSGA023100 BGIOSGA006343 BGIOSGA001559 BGIOSGA015309 BGIOSGA024952 BGIOSGA028473 BGIOSGA038594 BGIOSGA023497 BGIOSGA038420 BGIOSGA001788 BGIOSGA022394 BGIOSGA021305 BGIOSGA031331 BGIOSGA000011 BGIOSGA016054 BGIOSGA019083 BGIOSGA004370 BGIOSGA002190 BGIOSGA009294 BGIOSGA003550 BGIOSGA022583
BGIOSGA027763 BGIOSGA035541 BGIOSGA006142 BGIOSGA023112 BGIOSGA016620 BGIOSGA016157 BGIOSGA022822 BGIOSGA010083 BGIOSGA002016 BGIOSGA035339 BGIOSGA024355 BGIOSGA010586 BGIOSGA019604 BGIOSGA018205 BGIOSGA012111 BGIOSGA019754 BGIOSGA005783 BGIOSGA002214 BGIOSGA022224 BGIOSGA010120 BGIOSGA032935 BGIOSGA017532 BGIOSGA029891 BGIOSGA009458 BGIOSGA014527
BGIOSGA008182 BGIOSGA037336 BGIOSGA028838 BGIOSGA035471 BGIOSGA013544 BGIOSGA008102 BGIOSGA001249 BGIOSGA028421 BGIOSGA008922 BGIOSGA024816 BGIOSGA013533 BGIOSGA007445 BGIOSGA032615 BGIOSGA039934 BGIOSGA033721 BGIOSGA026417 BGIOSGA002938 BGIOSGA030571 BGIOSGA017080 BGIOSGA014325 BGIOSGA029043 BGIOSGA018680 BGIOSGA024227 BGIOSGA018871 BGIOSGA005669
BGIOSGA023733 BGIOSGA030907 BGIOSGA033706 BGIOSGA027754 BGIOSGA037800 BGIOSGA000184 BGIOSGA038792 BGIOSGA013041 BGIOSGA005014 BGIOSGA016568 BGIOSGA023884 BGIOSGA005601 BGIOSGA027857 BGIOSGA033275 BGIOSGA022374 BGIOSGA038906 BGIOSGA012196 BGIOSGA012588 BGIOSGA026495 BGIOSGA022343 BGIOSGA034114 BGIOSGA027083 BGIOSGA022810 BGIOSGA038729 BGIOSGA007408
BGIOSGA022050 BGIOSGA018942 BGIOSGA013230 BGIOSGA006952 BGIOSGA037787 BGIOSGA011452 BGIOSGA011536 BGIOSGA023145 BGIOSGA001538 BGIOSGA026972 BGIOSGA033882 BGIOSGA035822 BGIOSGA009008 BGIOSGA017575 BGIOSGA006200 BGIOSGA024661 BGIOSGA026183 BGIOSGA009762 BGIOSGA012485 BGIOSGA022261 BGIOSGA005757 BGIOSGA028447 BGIOSGA029123 BGIOSGA013496 BGIOSGA012526
BGIOSGA019096 BGIOSGA015821 BGIOSGA001536 BGIOSGA014582 BGIOSGA029070 BGIOSGA016046 BGIOSGA017497 BGIOSGA011763 BGIOSGA000917 BGIOSGA032613 BGIOSGA035676 BGIOSGA033404 BGIOSGA023890 BGIOSGA029114 BGIOSGA021805 BGIOSGA005815 BGIOSGA008108 BGIOSGA024631 BGIOSGA034107 BGIOSGA000271 BGIOSGA017585 BGIOSGA000480 BGIOSGA035523 BGIOSGA014872 BGIOSGA021068
BGIOSGA009697 BGIOSGA024473 BGIOSGA032899 BGIOSGA026622 BGIOSGA013233 BGIOSGA020506 BGIOSGA029001 BGIOSGA037076 BGIOSGA029906 BGIOSGA019658 BGIOSGA036888 BGIOSGA001954 BGIOSGA005258 BGIOSGA001716 BGIOSGA008564 BGIOSGA007690 BGIOSGA035589 BGIOSGA001085 BGIOSGA003417 BGIOSGA021295 BGIOSGA012915 BGIOSGA027006 BGIOSGA026148 BGIOSGA038834 BGIOSGA030710
BGIOSGA004313 BGIOSGA035152 BGIOSGA024145 BGIOSGA036111 BGIOSGA010746 BGIOSGA004944 BGIOSGA036983 BGIOSGA020220 BGIOSGA040227 BGIOSGA032528 BGIOSGA029930 BGIOSGA032292 BGIOSGA036384 BGIOSGA003084 BGIOSGA006478 BGIOSGA024536 BGIOSGA008826 BGIOSGA008395 BGIOSGA017453 BGIOSGA011622 BGIOSGA000293 BGIOSGA039721 BGIOSGA014396 BGIOSGA032187 BGIOSGA017430
BGIOSGA025477 BGIOSGA014507 BGIOSGA014280 BGIOSGA010312 BGIOSGA022021 BGIOSGA025722 BGIOSGA012930 BGIOSGA020841 BGIOSGA021299 BGIOSGA032424 BGIOSGA026658 BGIOSGA016053 BGIOSGA001194 BGIOSGA025051 BGIOSGA033174 BGIOSGA040141 BGIOSGA032119 BGIOSGA024231 BGIOSGA003517 BGIOSGA033101 BGIOSGA017761 BGIOSGA021172 BGIOSGA018658 BGIOSGA028423 BGIOSGA025514
BGIOSGA011567 BGIOSGA019078 BGIOSGA034058 BGIOSGA036364 BGIOSGA000033 BGIOSGA035514 BGIOSGA018653 BGIOSGA040745 BGIOSGA017743 BGIOSGA036293 BGIOSGA013245 BGIOSGA020025 BGIOSGA006378 BGIOSGA014379 BGIOSGA019980 BGIOSGA025997 BGIOSGA037516 BGIOSGA022346 BGIOSGA039257 BGIOSGA034376 BGIOSGA018029 BGIOSGA027946 BGIOSGA015572 BGIOSGA020833 BGIOSGA008490
BGIOSGA030641 BGIOSGA038031 BGIOSGA004351 BGIOSGA034841 BGIOSGA029843 BGIOSGA016677 BGIOSGA009102 BGIOSGA013578 BGIOSGA035554 BGIOSGA024353 BGIOSGA002810 BGIOSGA032934 BGIOSGA010353 BGIOSGA034519 BGIOSGA001796 BGIOSGA008019 BGIOSGA012517 BGIOSGA020114 BGIOSGA039572 BGIOSGA025623 BGIOSGA039763 BGIOSGA031566 BGIOSGA032890 BGIOSGA035036 BGIOSGA021397
BGIOSGA006336 BGIOSGA035472 BGIOSGA024112 BGIOSGA005830 BGIOSGA003792 BGIOSGA030806 BGIOSGA012738 BGIOSGA031755 BGIOSGA039924 BGIOSGA027289 BGIOSGA007669 BGIOSGA037858 BGIOSGA022273 BGIOSGA022069 BGIOSGA034372 BGIOSGA020372 BGIOSGA012122 BGIOSGA002781 BGIOSGA035863 BGIOSGA024210 BGIOSGA020084 BGIOSGA022924 BGIOSGA025536 BGIOSGA039448 BGIOSGA029592
BGIOSGA017101 BGIOSGA040399 BGIOSGA025071 BGIOSGA007426 BGIOSGA039302 BGIOSGA037265 BGIOSGA033730 BGIOSGA033271 BGIOSGA023742 BGIOSGA017856 BGIOSGA025938 BGIOSGA022365 BGIOSGA017070 BGIOSGA011056 BGIOSGA009051 BGIOSGA038580 BGIOSGA035124 BGIOSGA019149 BGIOSGA005889 BGIOSGA036058 BGIOSGA031606 BGIOSGA025388 BGIOSGA024855 BGIOSGA024659 BGIOSGA023673
BGIOSGA007953 BGIOSGA022528 BGIOSGA029185 BGIOSGA039698 BGIOSGA029794 BGIOSGA002968 BGIOSGA029361 BGIOSGA013009 BGIOSGA008379 BGIOSGA039793 BGIOSGA020360 BGIOSGA015335 BGIOSGA036904 BGIOSGA005993 BGIOSGA023210 BGIOSGA024582 BGIOSGA009231 BGIOSGA030380 BGIOSGA010230 BGIOSGA030152 BGIOSGA021284 BGIOSGA024575 BGIOSGA013750 BGIOSGA010772 BGIOSGA012141
BGIOSGA024524 BGIOSGA029841 BGIOSGA031160 BGIOSGA014728 BGIOSGA018132 BGIOSGA023979 BGIOSGA001431 BGIOSGA022442 BGIOSGA019550 BGIOSGA031023 BGIOSGA022549 BGIOSGA025195 BGIOSGA037973 BGIOSGA018293 BGIOSGA025951 BGIOSGA022053 BGIOSGA034630 BGIOSGA034523 BGIOSGA030829 BGIOSGA019630 BGIOSGA029587 BGIOSGA005027 BGIOSGA035567 BGIOSGA018494 BGIOSGA028369
BGIOSGA024134 BGIOSGA011867 BGIOSGA036208 BGIOSGA025396 BGIOSGA009370 BGIOSGA022400 BGIOSGA000612 BGIOSGA001155 BGIOSGA007237 BGIOSGA014684 BGIOSGA020257 BGIOSGA001846 BGIOSGA026349 BGIOSGA014099 BGIOSGA025386 BGIOSGA025304 BGIOSGA037507 BGIOSGA017109 BGIOSGA014797 BGIOSGA022495 BGIOSGA003132 BGIOSGA001455 BGIOSGA033645 BGIOSGA002840 BGIOSGA004451
BGIOSGA028246 BGIOSGA016204 BGIOSGA007028 BGIOSGA020683 BGIOSGA000773 BGIOSGA038160 BGIOSGA015933 BGIOSGA017128 BGIOSGA007301 BGIOSGA012870 BGIOSGA003362 BGIOSGA031894 BGIOSGA001195 BGIOSGA025665 BGIOSGA027296 BGIOSGA025490 BGIOSGA007585 BGIOSGA030935 BGIOSGA039270 BGIOSGA004381 BGIOSGA004469 BGIOSGA031840 BGIOSGA024329 BGIOSGA011208 BGIOSGA022674
BGIOSGA034015 BGIOSGA013130 BGIOSGA025559 BGIOSGA015476 BGIOSGA024366 BGIOSGA009701 BGIOSGA026127 BGIOSGA008101 BGIOSGA025439 BGIOSGA000584 BGIOSGA019629 BGIOSGA002584 BGIOSGA027395 BGIOSGA022157 BGIOSGA003374 BGIOSGA009515 BGIOSGA013858 BGIOSGA033322 BGIOSGA025495 BGIOSGA010045 BGIOSGA006903 BGIOSGA023812 BGIOSGA027358 BGIOSGA027307 BGIOSGA022401
BGIOSGA004011 BGIOSGA002189 BGIOSGA006125 BGIOSGA019400 BGIOSGA036470 BGIOSGA022538 BGIOSGA011166 BGIOSGA021529 BGIOSGA023269 BGIOSGA024543 BGIOSGA010617 BGIOSGA034716 BGIOSGA028111 BGIOSGA029326 BGIOSGA003736 BGIOSGA037513 BGIOSGA010229 BGIOSGA029659 BGIOSGA013663 BGIOSGA012704 BGIOSGA005654 BGIOSGA007443 BGIOSGA006248 BGIOSGA010305 BGIOSGA036596
BGIOSGA007882 BGIOSGA033485 BGIOSGA031932 BGIOSGA001739 BGIOSGA024915 BGIOSGA003604 BGIOSGA009784 BGIOSGA011353 BGIOSGA009276 BGIOSGA021403 BGIOSGA031900 BGIOSGA016113 BGIOSGA027487 BGIOSGA025567 BGIOSGA008828 BGIOSGA025422 BGIOSGA006746 BGIOSGA037614 BGIOSGA021108 BGIOSGA034485 BGIOSGA039720 BGIOSGA004202 BGIOSGA018311 BGIOSGA038319 BGIOSGA023519
BGIOSGA017570 BGIOSGA034946 BGIOSGA031678 BGIOSGA037674 BGIOSGA000844 BGIOSGA033797 BGIOSGA008503 BGIOSGA030375 BGIOSGA009658 BGIOSGA019215 BGIOSGA014530 BGIOSGA016002 BGIOSGA011967 BGIOSGA035879 BGIOSGA015083 BGIOSGA009639 BGIOSGA019733 BGIOSGA006348 BGIOSGA037455 BGIOSGA018641 BGIOSGA004541 BGIOSGA006176 BGIOSGA022199 BGIOSGA040142 BGIOSGA026659
BGIOSGA013644 BGIOSGA009265 BGIOSGA003436 BGIOSGA013902 BGIOSGA008371 BGIOSGA030540 BGIOSGA040415 BGIOSGA009986 BGIOSGA002733 BGIOSGA002874 BGIOSGA029458 BGIOSGA035765 BGIOSGA008821 BGIOSGA032892 BGIOSGA012929 BGIOSGA025690 BGIOSGA019647 BGIOSGA016565 BGIOSGA019468 BGIOSGA004807 BGIOSGA026531 BGIOSGA004581 BGIOSGA023238 BGIOSGA024701 BGIOSGA025629
BGIOSGA035039 BGIOSGA010148 BGIOSGA030362 BGIOSGA026559 BGIOSGA016277 BGIOSGA001055 BGIOSGA012607 BGIOSGA037615 BGIOSGA016255 BGIOSGA008184 BGIOSGA011881 BGIOSGA000162 BGIOSGA019026 BGIOSGA033121 BGIOSGA033770 BGIOSGA013904 BGIOSGA009754 BGIOSGA002318 BGIOSGA027741 BGIOSGA014319 BGIOSGA019645 BGIOSGA011786 BGIOSGA035929 BGIOSGA028472 BGIOSGA000121
BGIOSGA004029 BGIOSGA034668 BGIOSGA016566 BGIOSGA031594 BGIOSGA029600 BGIOSGA016671 BGIOSGA016488 BGIOSGA027356 BGIOSGA033094 BGIOSGA010084 BGIOSGA009455 BGIOSGA001793 BGIOSGA014538 BGIOSGA020425 BGIOSGA023223 BGIOSGA014883 BGIOSGA008453 BGIOSGA005965 BGIOSGA023958 BGIOSGA003985 BGIOSGA037286 BGIOSGA014849 BGIOSGA037191 BGIOSGA019621 BGIOSGA021876
BGIOSGA012068 BGIOSGA036324 BGIOSGA009275 BGIOSGA016085 BGIOSGA019514 BGIOSGA030094 BGIOSGA015419 BGIOSGA029668 BGIOSGA036267 BGIOSGA039473 BGIOSGA025499 BGIOSGA027118 BGIOSGA005534 BGIOSGA038813 BGIOSGA007141 BGIOSGA036663 BGIOSGA007180 BGIOSGA024395 BGIOSGA037713 BGIOSGA025208 BGIOSGA007172 BGIOSGA001561 BGIOSGA012003 BGIOSGA003969 BGIOSGA028890
BGIOSGA009483 BGIOSGA004010 BGIOSGA030856 BGIOSGA027854 BGIOSGA036506 BGIOSGA022236 BGIOSGA023704 BGIOSGA026333 BGIOSGA002592 BGIOSGA029013 BGIOSGA040621 BGIOSGA015541 BGIOSGA003305 BGIOSGA026394 BGIOSGA001225 BGIOSGA008331 BGIOSGA002029 BGIOSGA000943 BGIOSGA023342 BGIOSGA012653 BGIOSGA029962 BGIOSGA023317 BGIOSGA037420 BGIOSGA019692 BGIOSGA011444
BGIOSGA024287 BGIOSGA003747 BGIOSGA028828 BGIOSGA023925 BGIOSGA021167 BGIOSGA009503 BGIOSGA028543 BGIOSGA034996 BGIOSGA001657 BGIOSGA009109 BGIOSGA019203 BGIOSGA016003 BGIOSGA001475 BGIOSGA024960 BGIOSGA014900 BGIOSGA005245 BGIOSGA027744 BGIOSGA013744 BGIOSGA039675 BGIOSGA025259 BGIOSGA010093 BGIOSGA036245 BGIOSGA019402 BGIOSGA009614 BGIOSGA010253
BGIOSGA019327 BGIOSGA003632

Regulon: BGIOSGA017208 targets
